Organism: Kushneria phosphatilytica. Proteins placed by automatic annotation (unreviewed entries).

Sub-pathway: 3-deoxy-D-manno-octulosonate from D-ribulose 5-phosphate
Step 2 of 3: 3-deoxy-8-phosphooctulonate synthase (EC 2.5.1.55). Genes: kdsA (FY550_04125, A0A5C1A0H7)
  D-arabinose 5-phosphate + phosphoenolpyruvate + H2O = 3-deoxy-alpha-D-manno-2-octulosonate-8-phosphate + phosphate [RHEA:14053]

Pathway: 3-deoxy-D-manno-octulosonate biosynthesis (carbohydrate biosynthesis) in Kushneria phosphatilytica.
